RNA degradation - Aestuariibaculum sp. YM273
KEGG pathway aest03018
Organism: Aestuariibaculum sp. YM273 (Prokaryotes > Bacteria > Bacteroidota > Aestuariibaculum)
Derived from the reference map by orthology, which does not show that the pathway is active here.
Class: Genetic Information Processing > Folding, sorting and degradation

## Genes
eno (RBH94_02590): phosphopyruvate hydratase [K01689; EC 4.2.1.11]
RBH94_09405: polyribonucleotide nucleotidyltransferase [K00962; EC 2.7.7.8]
RBH94_01660: DEAD/DEAH box helicase [K11927; EC 5.6.2.7]
RBH94_02240: DEAD/DEAH box helicase [K11927; EC 5.6.2.7]
RBH94_15405: DEAD/DEAH box helicase [K11927; EC 5.6.2.7]
rnr (RBH94_05805): ribonuclease R [K12573; EC 3.1.13.1]
RBH94_10975: DEAD/DEAH box helicase [K05592; EC 5.6.2.7]
RBH94_01220: ATP-dependent DNA helicase RecQ [K03654; EC 5.6.2.4]
recQ (RBH94_10360): DNA helicase RecQ [K03654; EC 5.6.2.4]
RBH94_11905: RecQ family ATP-dependent DNA helicase [K03654; EC 5.6.2.4]
rho (RBH94_11080): transcription termination factor Rho [K03628]
rny (RBH94_14590): ribonuclease Y [K18682; EC 3.1.-.-]
pfkA (RBH94_11295): 6-phosphofructokinase [K00850; EC 2.7.1.11]
RBH94_08460: Hsp70 family protein [K04043]
dnaK (RBH94_12950): molecular chaperone DnaK [K04043]
groL (RBH94_08260): chaperonin GroEL [K04077; EC 5.6.1.7]
ppk1 (RBH94_13205): polyphosphate kinase 1 [K00937; EC 2.7.4.1]
ppk2 (RBH94_09045): polyphosphate kinase 2 [K22468; EC 2.7.4.34]
RBH94_00350: HD domain-containing protein [K00974; EC 2.7.7.72, 3.1.3.-, 3.1.4.-]
